RET signaling

Organism: Xenopus tropicalis
Source: Reactome R-XTR-8853659

Inferred computationally, by protein orthology, from the curated human pathway; names of forms and residue numbers follow that pathway's proteins.

Part of: Axon guidance

References, PMID: 11713247, 16600854, 8493557, 9491986, 9182803, 11182089, 10958791, 9192684, 17553423, 8114938, 15013219, 17036197, 9407096, 8114939, 7906866, 8674117, 8099202, 8657309, 10774729, 2406025, 20064391, 8945474, 7906417, 11641220, 9883723, 16237148, 3078962, 25838128, 8114940

Steps in order:

(1) SHC1 in the RET complex is phosphorylated
Equation: 2x p-5Y-RET:GDNF:GFRA complexes:SHC1 => 2x p-5Y-RET:GDNF:GFRA complexes:p-Y349,Y350,Y427-SHC1
Compartment: plasma membrane
Where:
  2x p-5Y-RET:GDNF:GFRA complexes:SHC1 = complex of 2x p-5Y-RET:GDNF:GFRA complexes, Ghost homologue of SHC1
  2x p-5Y-RET:GDNF:GFRA complexes = complex of 2 Ghost homologue of p-5Y-RET:GFRA:GDNF complexes
  2x p-5Y-RET:GDNF:GFRA complexes:p-Y349,Y350,Y427-SHC1 = complex of Ghost homologue of p-Y349,Y350,Y427-SHC1, 2x p-5Y-RET:GDNF:GFRA complexes
References, PMID: 10995764, 11002419, 10982827, 9764818
Followed by: step 2, step 7

(2) p-5Y-RET complexes bind GRB2
Equation: 2x p-5Y-RET:GDNF:GFRA complexes:p-Y349,Y350,Y427-SHC1 [plasma membrane] + GRB2-1 [cytosol] => 2x p-5Y-RET:GDNF:GFRA complexes with, without p-SHC1:GRB2-1 [plasma membrane]
Where:
  2x p-5Y-RET:GDNF:GFRA complexes with, without p-SHC1:GRB2-1 = any of 2x p-5Y-RET:GDNF:GFRA complexes:p-Y349,Y350,Y427-SHC1:GRB2-1, 2x p-5Y-RET:GDNF:GFRA complexes:GRB2-1
  2x p-5Y-RET:GDNF:GFRA complexes:p-Y349,Y350,Y427-SHC1:GRB2-1 = complex of 2x p-5Y-RET:GDNF:GFRA complexes:p-Y349,Y350,Y427-SHC1, GRB2-1
  2x p-5Y-RET:GDNF:GFRA complexes:GRB2-1 = complex of 2x p-5Y-RET:GDNF:GFRA complexes, GRB2-1
References, PMID: 22871571, 10995764, 11002419, 10982827, 9885561
Followed by: step 3

(3) p-5Y-RET-GRB2-containing complexes bind GAB1,GAB2
Equation: GAB1,GAB2 [cytosol] + 2x p-5Y-RET:GDNF:GFRA complexes with, without p-SHC1:GRB2-1 [plasma membrane] => 2x p-5Y-RET:GDNF:GFRA complexes with, without p-SHC1:GRB2-1:GAB1,GAB2 [plasma membrane]
Where:
  GAB1,GAB2 = any of GAB1, GAB2
  2x p-5Y-RET:GDNF:GFRA complexes with, without p-SHC1:GRB2-1:GAB1,GAB2 = complex of GAB1,GAB2, 2x p-5Y-RET:GDNF:GFRA complexes with, without p-SHC1:GRB2-1
References, PMID: 26095858, 22871571, 10995764, 11002419, 9885561
Followed by: step 4

(4) GAB in p-5Y-RET:GDNF:GFRA complexes is phosphorylated
Equation: 5 ATP [cytosol] + 2x p-5Y-RET:GDNF:GFRA complexes with, without p-SHC1:GRB2-1:GAB1,GAB2 [plasma membrane] => 5 ADP [cytosol] + 2x p-5Y-RET:GDNF:GFRA complexes with, without p-SHC1:GRB2-1:p-5Y-GAB1,p-5Y-GAB2 [plasma membrane]
Where:
  2x p-5Y-RET:GDNF:GFRA complexes with, without p-SHC1:GRB2-1:p-5Y-GAB1,p-5Y-GAB2 = complex of p-5Y-GAB1,p-5Y-GAB2, 2x p-5Y-RET:GDNF:GFRA complexes with, without p-SHC1:GRB2-1
  p-5Y-GAB1,p-5Y-GAB2 = any of p-5Y-GAB1, phospho-gab2 {O4'-phospho-L-tyrosine at 452, O4'-phospho-L-tyrosine at 476, O4'-phospho-L-tyrosine at 584, O4'-phospho-L-tyrosine at 614, O4'-phospho-L-tyrosine at 643}
  p-5Y-GAB1: with O4'-phospho-L-tyrosine at 627, O4'-phospho-L-tyrosine at 659, O4'-phospho-L-tyrosine at 447, O4'-phospho-L-tyrosine at 472, O4'-phospho-L-tyrosine at 589
References, PMID: 26095858, 10788507, 11002419, 10982827, 18950707, 9885561, 25528308, 10871282, 22871571, 10995764, 11334882, 12628344, 15550174, 19909369, 9356464, 15170389, 16386802, 11943184
Followed by: step 6, step 5

(5) p-5Y-GAB in the RET-GRB2-GAB complexes binds p85-PI3K
Equation: 2x p-5Y-RET:GDNF:GFRA complexes with, without p-SHC1:GRB2-1:p-5Y-GAB1,p-5Y-GAB2 [plasma membrane] + p85-containing Class 1A PI3Ks [cytosol] => 2x p-5Y-RET:GDNF:GFRA complexes with, without p-SHC1:GRB2-1:p-5Y-GAB1,p-5Y-GAB2:p85-containing Class 1A PI3Ks [plasma membrane]
Where:
  p85-containing Class 1A PI3Ks = any of PI3K alpha, PI3K beta
  PI3K alpha = complex of PIK3CA, PI3K-regulatory subunits
  PI3K-regulatory subunits = any of PIK3R1, PIK3R2, PIK3R3
  PI3K beta = complex of PI3K-regulatory subunits, PIK3CB
  2x p-5Y-RET:GDNF:GFRA complexes with, without p-SHC1:GRB2-1:p-5Y-GAB1,p-5Y-GAB2:p85-containing Class 1A PI3Ks = complex of 2x p-5Y-RET:GDNF:GFRA complexes with, without p-SHC1:GRB2-1:p-5Y-GAB1,p-5Y-GAB2, p85-containing Class 1A PI3Ks
References, PMID: 10995764, 11334882, 15550174, 11002419, 7876105, 2174051, 10448070, 8086005, 9356464, 18950707

(6) p-5Y-GAB in RET-GRB2-GAB complexes binds PTPN11
Equation: 2x p-5Y-RET:GDNF:GFRA complexes with, without p-SHC1:GRB2-1:p-5Y-GAB1,p-5Y-GAB2 [plasma membrane] + PTPN11 [cytosol] => 2x p-5Y-RET:GDNF:GFRA complexes with, without p-SHC1:GRB2-1:p-5Y-GAB1,p-5Y-GAB2:PTPN11 [plasma membrane]
Where:
  2x p-5Y-RET:GDNF:GFRA complexes with, without p-SHC1:GRB2-1:p-5Y-GAB1,p-5Y-GAB2:PTPN11 = complex of 2x p-5Y-RET:GDNF:GFRA complexes with, without p-SHC1:GRB2-1:p-5Y-GAB1,p-5Y-GAB2, PTPN11
References, PMID: 10995764, 22015719, 20682772, 11334882, 10788507, 11002419, 9804835, 9885561, 15170389, 10871282, 16386802

(7) 2x p-5Y-RET:GDNF:GFRA complexes:p-Y349,Y350,Y427-SHC1 binds GRB2-1:SOS1
Equation: GRB2-1:SOS1 [cytosol] + 2x p-5Y-RET:GDNF:GFRA complexes:p-Y349,Y350,Y427-SHC1 [plasma membrane] => 2x p-5Y-RET:GDNF:GFRA complexes:p-Y349,Y350,Y427-SHC1:GRB2-1:SOS1 [plasma membrane]
Where:
  GRB2-1:SOS1 = complex of SOS1, GRB2-1
  2x p-5Y-RET:GDNF:GFRA complexes:p-Y349,Y350,Y427-SHC1:GRB2-1:SOS1 = complex of GRB2-1:SOS1, 2x p-5Y-RET:GDNF:GFRA complexes:p-Y349,Y350,Y427-SHC1
References, PMID: 10995764, 8570170, 11607835, 10409632, 11002419, 9299438, 8995255
Leads on, in another pathway, to: RAS GEFs promote RAS nucleotide exchange (in RAF/MAP kinase cascade)

Participating genes (10): gab1, gab2, grb2, pik3ca, pik3cb, pik3r1, pik3r2, pik3r3, ptpn11, sos1